Pathway: Valine, leucine and isoleucine biosynthesis - Vulcanimicrobium alpinum
KEGG pathway vab00290
Organism: Vulcanimicrobium alpinum (Prokaryotes > Bacteria > Vulcanimicrobiota > Vulcanimicrobium)
Derived from the reference map by orthology, which does not show that the pathway is active here.
Class: Metabolism > Amino acid metabolism

Leucine biosynthesis, 2-oxoisovalerate => 2-oxoisocaproate (module M00432, complete in this genome)
1. 3-Methyl-2-oxobutanoic acid + Acetyl-CoA => alpha-Isopropylmalate. alpha-Isopropylmalate + CoA <=> Acetyl-CoA + 3-Methyl-2-oxobutanoic acid + H2O (R01213, EC 2.3.3.13). Catalysed by 2-isopropylmalate synthase: leuA (WPS_30070).
2. alpha-Isopropylmalate <=> (2R,3S)-3-Isopropylmalate. alpha-Isopropylmalate <=> 2-Isopropylmaleate + H2O (R03968, EC 4.2.1.33). Catalysed by 3-isopropylmalate/(R)-2-methylmalate dehydratase large subunit: leuC (WPS_30080); 3-isopropylmalate/(R)-2-methylmalate dehydratase small subunit: leuD (WPS_30090). Then: (2R,3S)-3-Isopropylmalate <=> 2-Isopropylmaleate + H2O (R04001, EC 4.2.1.33). Catalysed by 3-isopropylmalate/(R)-2-methylmalate dehydratase large subunit: leuC; 3-isopropylmalate/(R)-2-methylmalate dehydratase small subunit: leuD.
3. (2R,3S)-3-Isopropylmalate => 4-Methyl-2-oxopentanoate. (2R,3S)-3-Isopropylmalate + NAD+ <=> (2S)-2-Isopropyl-3-oxosuccinate + NADH + H+ (R04426, EC 1.1.1.85). Catalysed by 3-isopropylmalate dehydrogenase: citC (WPS_07690), leuB (WPS_30100). Then: 4-Methyl-2-oxopentanoate + CO2 <=> (2S)-2-Isopropyl-3-oxosuccinate (R01652). Non-enzymatic.

Valine/isoleucine biosynthesis, pyruvate => valine / 2-oxobutanoate => isoleucine (module M00019, partly present)
1. Pyruvate => (S)-2-Acetolactate. (S)-2-Acetolactate + CO2 <=> 2 Pyruvate (R00226, EC 2.2.1.6). Catalysed by acetolactate synthase I/II/III large subunit: WPS_19060, ilvG (WPS_30050).
2. (S)-2-Acetolactate <=> 3-Hydroxy-3-methyl-2-oxobutanoic acid (R05071, EC 1.1.1.86). Catalysed by ketol-acid reductoisomerase: ilvC (WPS_30040).
3. 3-Hydroxy-3-methyl-2-oxobutanoic acid <=> (R)-2,3-Dihydroxy-3-methylbutanoate. (R)-2,3-Dihydroxy-3-methylbutanoate + NADP+ <=> 3-Hydroxy-3-methyl-2-oxobutanoic acid + NADPH + H+ (R04440, EC 1.1.1.86). Catalysed by ketol-acid reductoisomerase: ilvC.
  Alternative to steps 2-3: (S)-2-Acetolactate => (R)-2,3-Dihydroxy-3-methylbutanoate. (R)-2,3-Dihydroxy-3-methylbutanoate + NADP+ <=> (S)-2-Acetolactate + NADPH + H+ (R04439, EC 1.1.1.86). Catalysed by ketol-acid reductoisomerase: ilvC.
4. (R)-2,3-Dihydroxy-3-methylbutanoate => 3-Methyl-2-oxobutanoic acid. (R)-2,3-Dihydroxy-3-methylbutanoate <=> 3-Methyl-2-oxobutanoic acid + H2O (R04441, EC 4.2.1.9). Catalysed by dihydroxy-acid dehydratase: ilvD_1 (WPS_20170).
5. 3-Methyl-2-oxobutanoic acid => L-Valine. L-Valine + 2-Oxoglutarate <=> 3-Methyl-2-oxobutanoic acid + L-Glutamate (R01214, EC 2.6.1.42). Catalysed by branched-chain amino acid aminotransferase: WPS_01450, WPS_26520.
6. New starting compound: 2-Oxobutanoate => (S)-2-Aceto-2-hydroxybutanoate. Pyruvate + 2-Oxobutanoate <=> (S)-2-Aceto-2-hydroxybutanoate + CO2 (R08648, EC 2.2.1.6). Catalysed by acetolactate synthase I/II/III large subunit: WPS_19060, ilvG.
7. (S)-2-Aceto-2-hydroxybutanoate <=> (R)-3-Hydroxy-3-methyl-2-oxopentanoate (R05069, EC 1.1.1.86). Catalysed by ketol-acid reductoisomerase: ilvC.
8. (R)-3-Hydroxy-3-methyl-2-oxopentanoate <=> (R)-2,3-Dihydroxy-3-methylpentanoate. (R)-2,3-Dihydroxy-3-methylpentanoate + NADP+ <=> (R)-3-Hydroxy-3-methyl-2-oxopentanoate + NADPH + H+ (R05068, EC 1.1.1.86). Catalysed by ketol-acid reductoisomerase: ilvC.
9. (R)-2,3-Dihydroxy-3-methylpentanoate => (S)-3-Methyl-2-oxopentanoic acid. (R)-2,3-Dihydroxy-3-methylpentanoate <=> (S)-3-Methyl-2-oxopentanoic acid + H2O (R05070, EC 4.2.1.9). Catalysed by dihydroxy-acid dehydratase: ilvD_1.
10. (S)-3-Methyl-2-oxopentanoic acid => L-Isoleucine. L-Isoleucine + 2-Oxoglutarate <=> (S)-3-Methyl-2-oxopentanoic acid + L-Glutamate (R02199, EC 2.6.1.42). Catalysed by branched-chain amino acid aminotransferase: WPS_01450, WPS_26520.

Isoleucine biosynthesis, pyruvate => 2-oxobutanoate (module M00535, partly present)
1. Pyruvate => (R)-2-Methylmalate. Reaction R07399. No gene is listed for this step.
2. (R)-2-Methylmalate => 2-Methylmaleate. (R)-2-Methylmalate <=> 2-Methylmaleate + H2O (R03896, EC 4.2.1.35). Catalysed by 3-isopropylmalate/(R)-2-methylmalate dehydratase large subunit: leuC; 3-isopropylmalate/(R)-2-methylmalate dehydratase small subunit: leuD.
3. 2-Methylmaleate => D-erythro-3-Methylmalate. 2-Methylmaleate + H2O <=> D-erythro-3-Methylmalate (R03898, EC 4.2.1.35). Catalysed by 3-isopropylmalate/(R)-2-methylmalate dehydratase large subunit: leuC; 3-isopropylmalate/(R)-2-methylmalate dehydratase small subunit: leuD.
4. D-erythro-3-Methylmalate => 2-Oxobutanoate. 2-Oxobutanoate + CO2 + NADH + H+ <=> D-erythro-3-Methylmalate + NAD+ (R00994, EC 1.1.1.85). Catalysed by 3-isopropylmalate dehydrogenase: citC, leuB.

Further reactions
  L-Threonine => 2-Oxobutanoate. L-Threonine <=> 2-Oxobutanoate + Ammonia (R00996, EC 4.3.1.19). Catalysed by threonine dehydratase: WPS_05180, WPS_12780.
  L-Leucine <=> 4-Methyl-2-oxopentanoate. L-Leucine + 2-Oxoglutarate <=> 4-Methyl-2-oxopentanoate + L-Glutamate (R01090, EC 2.6.1.42). Catalysed by branched-chain amino acid aminotransferase: WPS_01450, WPS_26520.

Modules complete in this genome
  Leucine biosynthesis, 2-oxoisovalerate => 2-oxoisocaproate (M00432)
